# Coenzyme metabolism > iron-sulfur cluster assembly machinery > mitochondrial ISC system > assembly phase > frataxin

Organism: Zostera marina
Source: MapMan bin assignment (PLAZA 5.0)

Genes assigned to this bin (1):
- Zosma01g01310

Identifier: 7.11.2.1.3
Parent bin: Coenzyme metabolism > iron-sulfur cluster assembly machinery > mitochondrial ISC system > assembly phase
